Organism: Lacticaseibacillus pantheris DSM 15945 = JCM 12539 = NBRC 106106. Proteins placed by automatic annotation (unreviewed entries).

Sub-pathway: L-leucine from 3-methyl-2-oxobutanoate
Step 4 of 4: branched-chain-amino-acid transaminase (EC 2.6.1.42). Genes: FC50_GL000572 (A0A0R1U6B6)
  L-isoleucine + 2-oxoglutarate = (S)-3-methyl-2-oxopentanoate + L-glutamate [RHEA:24801]
  L-valine + 2-oxoglutarate = 3-methyl-2-oxobutanoate + L-glutamate [RHEA:24813]
  L-leucine + 2-oxoglutarate = 4-methyl-2-oxopentanoate + L-glutamate [RHEA:18321]

Pathway: L-leucine biosynthesis (amino-acid biosynthesis) in Lacticaseibacillus pantheris DSM 15945 = JCM 12539 = NBRC 106106.
